Organism: Sphaerotilus montanus. Proteins placed by automatic annotation (unreviewed entries).

Member: enoyl-[acyl-carrier-protein] reductase (NADH) (EC 1.3.1.9). Genes: BDD16_000796 (A0A7Y9QUW7), BDD16_004292 (A0A7Y9U941)
  a 2,3-saturated acyl-[ACP] + NAD(+) = a (2E)-enoyl-[ACP] + NADH + H(+) [RHEA:10240]
Member: beta-ketoacyl-[acyl-carrier-protein] synthase III (EC 2.3.1.180). Genes: fabH (BDD16_000865, A0A7Y9QWH4)
  malonyl-[ACP] + acetyl-CoA + H(+) = 3-oxobutanoyl-[ACP] + CO2 + CoA [RHEA:12080]
Member: 3-oxoacyl-[acyl-carrier-protein] reductase (EC 1.1.1.100). Genes: BDD16_000867 (A0A7Y9QV21), BDD16_001203 (A0A7Y9U612)
  a (3R)-hydroxyacyl-[ACP] + NADP(+) = a 3-oxoacyl-[ACP] + NADPH + H(+) [RHEA:17397]
Member: beta-ketoacyl-[acyl-carrier-protein] synthase I (EC 2.3.1.41); beta-ketoacyl-[acyl-carrier-protein] synthase II (EC 2.3.1.179). Genes: BDD16_000869 (A0A7Y9QY30)
  a fatty acyl-[ACP] + malonyl-[ACP] + H(+) = a 3-oxoacyl-[ACP] + holo-[ACP] + CO2 [RHEA:22836]
  (9Z)-hexadecenoyl-[ACP] + malonyl-[ACP] + H(+) = 3-oxo-(11Z)-octadecenoyl-[ACP] + holo-[ACP] + CO2 [RHEA:55040]
Other members. Genes: acpP (BDD16_000868, A0A7Y9QUZ7), BDD16_001212 (A0A7Y9QVL9)

Pathway: fatty acid biosynthesis (lipid metabolism) in Sphaerotilus montanus.
